MapMan bin: Vesicle trafficking > exocytic trafficking
Species: Elaeis guineensis
Database: MapMan bin assignment (PLAZA 5.0)
Identifier: 22.5
Parent bin: Vesicle trafficking
Child terms with annotated genes: Vesicle trafficking > exocytic trafficking > Exocyst complex (42); Vesicle trafficking > exocytic trafficking > exocytosis regulation (11); Vesicle trafficking > exocytic trafficking > secretory vesicle trafficking (9)

Vesicle trafficking > exocytic trafficking > Exocyst complex (42):
- p5.00_sc00003_p0105
- p5.00_sc00003_p0248
- p5.00_sc00004_p0254
- p5.00_sc00006_p0036
- p5.00_sc00009_p0055
- p5.00_sc00012_p0133
- p5.00_sc00015_p0006
- p5.00_sc00017_p0294
- p5.00_sc00019_p0191
- p5.00_sc00025_p0030
- p5.00_sc00027_p0131
- p5.00_sc00030_p0035
- p5.00_sc00035_p0013
- p5.00_sc00049_p0047
- p5.00_sc00064_p0086
- p5.00_sc00067_p0004
- p5.00_sc00067_p0043
- p5.00_sc00067_p0044
- p5.00_sc00072_p0085
- p5.00_sc00074_p0039
- p5.00_sc00077_p0051
- p5.00_sc00077_p0099
- p5.00_sc00091_p0043
- p5.00_sc00091_p0046
- p5.00_sc00091_p0049
- p5.00_sc00099_p0112
- p5.00_sc00099_p0113
- p5.00_sc00108_p0032
- p5.00_sc00113_p0059
- p5.00_sc00120_p0032
- p5.00_sc00125_p0030
- p5.00_sc00136_p0043
- p5.00_sc00145_p0012
- p5.00_sc00182_p0029
- p5.00_sc00207_p0001
- p5.00_sc00209_p0027
- p5.00_sc00229_p0021
- p5.00_sc00264_p0012
- p5.00_sc00306_p0012
- p5.00_sc00366_p0009
- p5.00_sc00484_p0001
- p5.00_sc00604_p0001

Vesicle trafficking > exocytic trafficking > exocytosis regulation (11):
- p5.00_sc00002_p0050
- p5.00_sc00002_p0513
- p5.00_sc00009_p0196
- p5.00_sc00057_p0063
- p5.00_sc00075_p0033
- p5.00_sc00119_p0026
- p5.00_sc00119_p0027
- p5.00_sc00154_p0056
- p5.00_sc00231_p0022
- p5.00_sc00259_p0020
- p5.00_sc01766_p0001

Vesicle trafficking > exocytic trafficking > secretory vesicle trafficking (9):
p5.00_sc00018_p0262, p5.00_sc00019_p0151, p5.00_sc00019_p0203, p5.00_sc00033_p0203, p5.00_sc00043_p0059, p5.00_sc00077_p0084, p5.00_sc00080_p0089, p5.00_sc00105_p0055, p5.00_sc27977_p0001
